Glycerolipid metabolism - Chryseobacterium camelliae
KEGG pathway ccab00561
Organism: Chryseobacterium camelliae (Prokaryotes > Bacteria > Bacteroidota > Chryseobacterium)
Projected from a reference pathway through KEGG orthologs, so not all of it need apply to this organism.
Class: Metabolism > Lipid metabolism

## Reactions
* 1-Acyl-sn-glycerol 3-phosphate => Phosphatidate. Phosphatidate + CoA <=> 1-Acyl-sn-glycerol 3-phosphate + Acyl-CoA (R02241, EC 2.3.1.51). Catalysed by 1-acyl-sn-glycerol-3-phosphate acyltransferase: PFY12_12010.
* Glycerol <=> D-Glyceraldehyde. Glycerol + NADP+ <=> D-Glyceraldehyde + NADPH + H+ (R01041, EC 1.1.1.2). Catalysed by alcohol dehydrogenase (NADP+): PFY12_06885.
